A KEGG organism pathway
Organism: Thalassotalea psychrophila (Prokaryotes > Bacteria > other Gammaproteobacteria > Thalassotalea)
Derived from the reference map by orthology, which does not show that the pathway is active here.
Only part of this genome's gene assignments is listed here.

Reactions
- L-Asparagine => L-Aspartate. L-Asparagine + H2O <=> L-Aspartate + Ammonia (R00485, EC 3.5.1.1). Catalysed by L-asparaginase: RGQ13_19485.
- 3-Cyano-L-alanine => gamma-Glutamyl-beta-cyanoalanine. 3-Cyano-L-alanine + L-Glutamate <=> gamma-Glutamyl-beta-cyanoalanine + H2O (R03970, EC 2.3.2.2). Catalysed by gamma-glutamyltranspeptidase / glutathione hydrolase: ggt (RGQ13_01820), ggt (RGQ13_08030), ggt (RGQ13_16330).
- 3-Aminopropiononitrile => gamma-Glutamyl-beta-aminopropiononitrile. 3-Aminopropiononitrile + L-Glutamate <=> gamma-Glutamyl-beta-aminopropiononitrile + H2O (R03971, EC 2.3.2.2). Catalysed by gamma-glutamyltranspeptidase / glutathione hydrolase: ggt.
- Dhurrin => (S)-4-Hydroxymandelonitrile. Dhurrin + H2O <=> (S)-4-Hydroxymandelonitrile + beta-D-Glucose (R10035, EC 3.2.1.21). Catalysed by beta-glucosidase: RGQ13_00400, RGQ13_03545, RGQ13_03580, RGQ13_15630, bglX (RGQ13_16760), RGQ13_16765; beta-glucosidase: RGQ13_15640.
- Glycine <=> L-Serine. 5,10-Methylenetetrahydrofolate + Glycine + H2O <=> Tetrahydrofolate + L-Serine (R00945, EC 2.1.2.1). Catalysed by glycine hydroxymethyltransferase: glyA (RGQ13_14890).
- Prunasin => Mandelonitrile. Prunasin + H2O <=> Mandelonitrile + D-Glucose (R02558, EC 3.2.1.21). Catalysed by beta-glucosidase: RGQ13_00400, RGQ13_03545, RGQ13_03580, RGQ13_15630, bglX, RGQ13_16765; beta-glucosidase: RGQ13_15640.
- Amygdalin => Prunasin. Prunasin + D-Glucose <=> Amygdalin + H2O (R02985, EC 3.2.1.21). Catalysed by beta-glucosidase: RGQ13_00400, RGQ13_03545, RGQ13_03580, RGQ13_15630, bglX, RGQ13_16765; beta-glucosidase: RGQ13_15640.
- Lotaustralin => (2R)-2-Hydroxy-2-methylbutanenitrile. Lotaustralin + H2O <=> (2R)-2-Hydroxy-2-methylbutanenitrile + beta-D-Glucose (R10039, EC 3.2.1.21). Catalysed by beta-glucosidase: RGQ13_00400, RGQ13_03545, RGQ13_03580, RGQ13_15630, bglX, RGQ13_16765; beta-glucosidase: RGQ13_15640.
- Linamarin => Acetone cyanohydrin. Linamarin + H2O <=> Acetone cyanohydrin + beta-D-Glucose (R10040, EC 3.2.1.21). Catalysed by beta-glucosidase: RGQ13_00400, RGQ13_03545, RGQ13_03580, RGQ13_15630, bglX, RGQ13_16765; beta-glucosidase: RGQ13_15640.

The pathway described above: Cyanoamino acid metabolism - Thalassotalea psychrophila
KEGG pathway tpsy00460
Class: Metabolism > Metabolism of other amino acids
